Protein homeostasis > ubiquitin-proteasome system > ubiquitin-fold protein deconjugation
Utricularia gibba, MapMan bin assignment (PLAZA 5.0)

Identifier: 19.2.3
Parent bin: Protein homeostasis > ubiquitin-proteasome system
Child terms with annotated genes: Protein homeostasis > ubiquitin-proteasome system > ubiquitin-fold protein deconjugation > ubiquitin deconjugation (39); Protein homeostasis > ubiquitin-proteasome system > ubiquitin-fold protein deconjugation > SUMO deconjugation (6); Protein homeostasis > ubiquitin-proteasome system > ubiquitin-fold protein deconjugation > RUB deconjugation (12); Protein homeostasis > ubiquitin-proteasome system > ubiquitin-fold protein deconjugation > UFM deconjugation (1)

Protein homeostasis > ubiquitin-proteasome system > ubiquitin-fold protein deconjugation > ubiquitin deconjugation (39):
unitig_26.g9156 unitig_578.g16010 unitig_27.g25331 unitig_736.g22319 unitig_747.g21697 unitig_32.g10938 unitig_8.g2895 unitig_32.g11653 unitig_26.g9038 unitig_85.g27316 unitig_899.g14957 unitig_0.g1004 unitig_37.g12992 unitig_37.g12991 unitig_26.g8910 unitig_0.g1053 unitig_899.g14618 unitig_746.g26546 unitig_578.g16185 unitig_8.g3580 unitig_8.g3634 unitig_0.g1155 unitig_736.g22330 unitig_8.g3581 unitig_22.g5095
unitig_26.g9518 unitig_899.g15384 unitig_748.g6987 unitig_22.g6953 unitig_37.g12901 unitig_37.g12669 unitig_22.g5633 unitig_27.g25354 unitig_22.g6197 unitig_8.g4605 unitig_748.g7239 unitig_699.g19717 unitig_749.g14214 unitig_747.g21436

Protein homeostasis > ubiquitin-proteasome system > ubiquitin-fold protein deconjugation > SUMO deconjugation (6):
- unitig_22.g6322
- unitig_26.g10341
- unitig_26.g10544
- unitig_26.g9736
- unitig_32.g11872
- unitig_8.g4849

Protein homeostasis > ubiquitin-proteasome system > ubiquitin-fold protein deconjugation > RUB deconjugation (12):
unitig_0.g1053, unitig_0.g1522, unitig_0.g2820, unitig_22.g5361, unitig_22.g6188, unitig_22.g6774, unitig_26.g9592, unitig_46.g18525, unitig_52.g17652, unitig_62.g23621, unitig_747.g21436, unitig_747.g21902

Protein homeostasis > ubiquitin-proteasome system > ubiquitin-fold protein deconjugation > UFM deconjugation (1):
- unitig_21.g20435
